Iron-sulfur cluster biosynthesis in Hymenobacter mucosus

Class: Cofactor biosynthesis. Proteins placed by automatic annotation (unreviewed entries).

Member: cysteine desulfurase (EC 2.8.1.7). Genes: iscS (SAMN06269173_104341, A0A238XRK1)
  (sulfur carrier)-H + L-cysteine = (sulfur carrier)-SH + L-alanine [RHEA:43892]
